Organism: Acetivibrio saccincola. Proteins placed by automatic annotation (unreviewed entries).

Sub-pathway: (4-hydroxyphenyl)pyruvate from prephenate (NAD(+) route)
Step 1 of 1: prephenate dehydrogenase (EC 1.3.1.12). Genes: HVS_12870 (A0A2K9E3Z1)
  prephenate + NAD(+) = 3-(4-hydroxyphenyl)pyruvate + CO2 + NADH [RHEA:13869]

Pathway: L-tyrosine biosynthesis (amino-acid biosynthesis) in Acetivibrio saccincola.
